MapMan bin: Cell wall organisation > pectin > rhamnogalacturonan I > modification and degradation > alpha-L-arabinofuranosidase activities
Species: Calamus simplicifolius
Database: MapMan bin assignment (PLAZA 5.0)
Identifier: 21.3.2.2.4
Parent bin: Cell wall organisation > pectin > rhamnogalacturonan I > modification and degradation
Child terms with annotated genes: Cell wall organisation > pectin > rhamnogalacturonan I > modification and degradation > alpha-L-arabinofuranosidase activities > bifunctional alpha-L-arabinofuranosidase and beta-D-xylosidase (ASD) (4); Cell wall organisation > pectin > rhamnogalacturonan I > modification and degradation > alpha-L-arabinofuranosidase activities > bifunctional alpha-L-arabinofuranosidase and beta-D-xylosidase (BXL) (11)

Cell wall organisation > pectin > rhamnogalacturonan I > modification and degradation > alpha-L-arabinofuranosidase activities > bifunctional alpha-L-arabinofuranosidase and beta-D-xylosidase (ASD) (4):
CALSI_Maker00025581, CALSI_Maker00038154, CALSI_Maker00038388, CALSI_Maker00048118

Cell wall organisation > pectin > rhamnogalacturonan I > modification and degradation > alpha-L-arabinofuranosidase activities > bifunctional alpha-L-arabinofuranosidase and beta-D-xylosidase (BXL) (11):
CALSI_Maker00046641, CALSI_Maker00002035, CALSI_Maker00043813, CALSI_Maker00032718, CALSI_Maker00028775, CALSI_Maker00028757, CALSI_Maker00002036, CALSI_Maker00012624, CALSI_Maker00045071, CALSI_Maker00012627, CALSI_Maker00012622
